carotenoid cleavage

Organism: Zea mays Oh43
Source: MaizeGDB_E2P2_Oh43 E2P2 pathway table (computationally predicted pathway/genome database)

Steps:
1. β-carotene + dioxygen => all-trans-10'-apo-β-carotenal + β-ionone (EC 1.13.11.71; RXN-10741)
   no enzyme is linked to this step in the database
2. all-trans-10'-apo-β-carotenal + dioxygen => 13-apo-β-carotenone + (2E,4E,6E)-4-methylocta-2,4,6-trienedial (EC 1.13.11.70; RXN-12393)
   enzyme: all-trans-10'-apo-beta-carotenal 13,14-cleaving dioxygenase, encoded by Zm00039ab154520
3. all-trans-lycopene + 2 dioxygen => 4,9-dimethyldodeca-2,4,6,8,10-pentaene-1,12-dial + 2 pseudoionone (RXN-12394)
   no enzyme is linked to this step in the database
4. all-trans-lycopene + 2 dioxygen => 4,9,13-trimethyltetradeca-2,4,6,8,10,12-hexaene-1,14-dial + pseudoionone + geranial (RXN-12395)
   no enzyme is linked to this step in the database
5. all-trans-lycopene + 2 dioxygen => pseudoionone + 4,8,13-trimethylhexadeca-heptaenedial + sulcatone (RXN-12396)
   no enzyme is linked to this step in the database
6. zeaxanthin + 2 dioxygen => crocetin dialdehyde + 2 (3S)-3-hydroxycyclocitral (EC 1.14.99.42; RXN-8469)
   no enzyme is linked to this step in the database
7. all-trans-lycopene + 2 dioxygen => 2 sulcatone + bixin aldehyde (EC 1.13.12; RXN-8236)
   no enzyme is linked to this step in the database
8. violaxanthin + 2 dioxygen => 2 5,6-epoxy-3-hydroxy-9-apo-β-caroten-9-one + 4,9-dimethyldodeca-2,4,6,8,10-pentaene-1,12-dial (EC 1.13.11; RXN-7886)
   no enzyme is linked to this step in the database
9. zeaxanthin + 2 dioxygen => 2 3-hydroxy-β-ionone + 4,9-dimethyldodeca-2,4,6,8,10-pentaene-1,12-dial (EC 1.14.99; RXN-7885)
   no enzyme is linked to this step in the database
10. lutein + 2 dioxygen => 3-hydroxy-β-ionone + 3-hydroxy-9-apo-δ-caroten-9-one + 4,9-dimethyldodeca-2,4,6,8,10-pentaene-1,12-dial (EC 1.13.11; RXN-7884)
   no enzyme is linked to this step in the database
11. β-carotene + 2 dioxygen => 2 β-ionone + 4,9-dimethyldodeca-2,4,6,8,10-pentaene-1,12-dial (EC 1.13.11; RXN-7883)
   no enzyme is linked to this step in the database

Genes (1): Zm00039ab154520

Identifier: PWY-6806
Synonyms: carotenoid degradation; apocarotenoid biosynthesis
Pathway class: Metabolic Clusters; Terpenoid Degradation
Evidence in the reference record: experimental
References: PMID 11316814, 19120446, 15342640

Summary (from the reference record of this pathway):
Carotenoid cleavage dioxygenases (CCD) catalyze the oxidative cleavage of C-C double-bonds in carotenoids forming apocarotenoids [PMID 16616608, 20670614]. Apocarotenoids is a diverse class of compounds that play important physiological roles. For example, vitamin A (retinol and retinal) is required for vision in animals, abscisic acid is required for seed development in plants, and many small volatile aroma compounds such as beta-ionone give the characteristic of fruits and flowers. Some CCDs recognize specific carotenoid substrates, whereas others act upon a broad range of substrates. Some cleave specific double bonds while others can cleave double bonds at different positions. So far the best characterized plant CCDs include CCD1, CCD4, CCD7, CCD8, ZCD and LCD. CCD1 and CCD4 have been isolated from a number of plant species [PMID 11316814, 19264332, 15584954, 19120446, 18611853]. They generally show promiscuity in choice of substrates. For example, the rice CCD1, like the Arabidopsis CCD1, cleaves both linear and cyclic carotenoids at the 9,10 and 9',10' positions. In addition, the rice CCD1 also cleaves 5',6' and 7',8' double bonds in combination with cleavage at the 9,10 double bond [PMID 19120446]. The Arabidopsis CCD7 catalyzes a specific asymmetric 9,10-cleavage of beta-carotene to produce beta-ionone (C13) and 10'-apo-beta-carotenal (C27) [PMID 15342640]. 10'-apo-beta-carotenal is further cleaved by CCD8 [PMID 15342640]. ZCD from Crocus sativus is a zeaxanthin-specific CCD that cleaves 7,8(7',8') double bonds [PMID 12509521]. LCD from Bixa orellana is a lycopene-specific CCD that recognizes 5,6(5',6') double bonds [PMID 12829782]. Besides CCDs, Nine-cis-epoxy-carotenoid dioxygenases (NCEDs) is another enzyme class that catalyzes the oxidative cleavage of carotenoids. They specifically cleave the 11,12(11',12') double bond of 9-cis-violaxanthin or 9-cis-neoxanthin which leads to the synthesis of abscisic acid in plants [PMID 11532178].
